A KEGG organism pathway
Organism: Pterocles gutturalis (yellow-throated sandgrouse) (Eukaryotes > Animals > Birds > other Neoaves)
Genes are placed on KEGG's reference pathway by orthology. The organism may not use every step.

Interactions and regulation (reference wiring, genes placed by orthology):
- NFS1 activates MPST/104463190 [TST].
- MPST/104463190 [TST] activates MOCS3.
- NFS1 activates MOCS3.
- URM1 activates MOCS3.
- 104460943 [MOCS2B] binds MOCS3 and 104460108 [MOCS2A].

Genes:
- NFS1 (104465910): cysteine desulfurase, mitochondrial [K04487; EC 2.8.1.7]
- 104463190: thiosulfate sulfurtransferase-like [K01011; EC 2.8.1.1, 2.8.1.2]
- MPST (104465980): 3-mercaptopyruvate sulfurtransferase [K01011; EC 2.8.1.1, 2.8.1.2]
- URM1 (104465911): ubiquitin-related modifier 1 [K12161]
- MOCS3 (104457690): adenylyltransferase and sulfurtransferase MOCS3 [K11996; EC 2.7.7.80, 2.8.1.11]
- 104460108: molybdopterin synthase sulfur carrier subunit-like [K21232]
- 104460943: molybdopterin synthase catalytic subunit [K03635; EC 2.8.1.12]

This pathway is Sulfur relay system - Pterocles gutturalis (yellow-throated sandgrouse).
KEGG pathway pguu04122
Class: Genetic Information Processing > Folding, sorting and degradation

Ubiquitin and ubiquitin-like proteins (Ubls) are signalling messengers that control many cellular functions, such as cell proliferation, apoptosis, and DNA repair. It is suggested that Ub-protein modification evolved from prokaryotic sulfurtransfer systems. Molybdenum cofactor (Moco) and thiamin are sulfur-containing cofactors whose biosynthesis includes a key sulfur transfer step that uses unique sulfur carrier proteins, MoaD and ThiS. Ubiquitin, MoaD, and ThiS are all structurally related proteins whose C-termini are activated through adenylation by homologous E1-like enzymes. s2T biosynthesis may share similar chemistry with Moco and thiamin synthesis. In Saccharomyces cerevisiae, Urm1 and Uba4 function as part of a ubl protein conjugation system, though they have sequence homology to bacterial sulfur-transfer enzymes and the ability to function in sulfur transfer.
